One subsystem of EMBL GEMs Porphyrobacter colymbi JCM 18338, a genome-scale metabolic model of Porphyrobacter colymbi JCM 18338: 5 reactions and 4 genes.
The model file names no subsystems; reactions are grouped by the subsystem or pathway that their identifiers have in BiGG, VMH, KEGG or MetaCyc, so a group may be only a fragment of its pathway.

reaction | equation | compartment | EC | gene rule | PMID
Acetyl CoA C acyltransferase  decanoyl CoA | Acetyl-CoA + Decanoyl CoA ⇌ 3-Oxododecanoyl-CoA + Coenzyme A | cytosol | 2.3.1.16 | WP_086733965.1 | -
Acetyl CoA C acyltransferase  dodecanoyl CoA | Acetyl-CoA + Dodecanoyl CoA n C120CoA ⇌ 3-Oxotetradecanoyl-CoA + Coenzyme A | cytosol | - | WP_086733965.1 | -
Acyl CoA dehydrogenase  2 methylbutnoyl CoA | O2 + 2 2-Methylbutanoyl-CoA → 2 H2O + 2 Trans-2-Methylbut-2-enoyl-CoA | cytosol | 1.3.99.2 | WP_086737995.1 | -
Acyl CoA dehydrogenase  decanoyl CoA | Nicotinamide adenine dinucleotide + Decanoyl CoA ⇌ Trans-Dec-2-enoyl-CoA + H+ + Nicotinamide adenine dinucleotide - reduced | cytosol | 1.1.1, 1.3.99.3 | WP_086736612.1 or WP_086738261.1 | -
Acyl CoA dehydrogenase  dodecanoyl CoA | Nicotinamide adenine dinucleotide + Dodecanoyl CoA n C120CoA ⇌ H+ + Nicotinamide adenine dinucleotide - reduced + Trans Dodec 2 enoyl CoA | cytosol | - | WP_086736612.1 or WP_086738261.1 | -

Subsystem: Lipids